LOC106298695 targets
Brassica oleracea, PlantRegMap

Genes with the motif in their promoter (1150):
LOC106320054, LOC106317293, LOC106316339, LOC106300793, LOC106296654, LOC106309748, LOC106299843, LOC106333365, LOC106322001, LOC106336170, atp1, LOC106304687, LOC106323379, LOC106325663, LOC106335984, LOC106317558, LOC106343266, LOC106298061, LOC106304015, LOC106327960, LOC106325166, LOC106332998, LOC106332571, LOC106335418, LOC106336825,
LOC106324823, LOC106300381, LOC106308028, LOC106312468, LOC106342865, LOC106294450, LOC106301772, TRNAS-GCU, LOC106314021, LOC106325995, LOC106335946, LOC106302926, LOC106337389, LOC106306605, LOC106297271, LOC106310676, LOC106323931, LOC106344708, LOC106327314, LOC106344982, TRNAA-CGC, LOC106299603, LOC106293603, LOC106304196, LOC106343718,
LOC106300849, LOC106312646, LOC106312486, LOC106310113, LOC106297811, LOC106324909, LOC106314818, LOC106334834, LOC106298886, LOC106332904, LOC106305189, LOC106293432, LOC106319325, LOC106321392, orf100b, LOC106333461, LOC106314625, LOC106332173, LOC106301222, LOC106300860, LOC106322490, LOC106341036, LOC106334303, LOC106319346, LOC106344998,
LOC106336491, LOC106310594, TRNAR-UCU, LOC106297710, LOC106334393, LOC106305943, LOC106301087, LOC106324316, LOC106325374, LOC106298432, LOC106304990, LOC106310540, LOC106326883, LOC106316597, LOC106310257, LOC106303868, LOC106344848, LOC106308863, LOC106319651, LOC106344028, LOC106302832, LOC106335516, LOC106295683, LOC106333647, LOC106297912,
LOC106304845, LOC106293367, LOC106304800, LOC106331124, LOC106312267, LOC106342789, LOC106329782, LOC106331665, LOC106294837, LOC106323143, LOC106316113, LOC106300024, LOC106301536, LOC106301309, LOC106305663, LOC106323578, LOC106327826, LOC106337033, LOC106299732, LOC106298982, LOC106344107, LOC106327246, LOC106335334, LOC106295902, LOC106320403,
LOC106312090, LOC106323144, LOC106302264, LOC106295780, LOC106316013, LOC106311388, LOC106313325, LOC106293693, LOC106319811, LOC106332570, LOC106315311, LOC106298234, LOC106306694, LOC106338354, LOC106300950, LOC106315984, LOC106301805, LOC106295128, LOC106294124, LOC106324883, LOC106342179, LOC106328295, LOC106319991, LOC106316190, LOC106306054,
LOC106303243, LOC106311986, LOC106293002, LOC106325276, orf266, LOC106342300, LOC106294155, LOC106325739, LOC106318923, LOC106336679, LOC106314079, LOC106343183, LOC106320491, LOC106304325, LOC106341536, LOC106323457, LOC106319842, LOC106316324, LOC106334548, LOC106302905, LOC106311371, LOC106328555, LOC106327157, LOC106340596, LOC106329595,
LOC106294541, LOC106301939, LOC106311407, LOC106331978, LOC106293662, LOC106315965, LOC106330495, LOC106335444, LOC106326350, LOC106331524, LOC106297097, LOC106301665, LOC106311387, LOC106329175, LOC106308428, LOC106339383, LOC106310173, LOC106308417, LOC106294349, LOC106297428, LOC106307589, LOC106330394, LOC106343447, LOC106299862, LOC106306173,
LOC106295789, LOC106340251, LOC106323657, LOC106294865, LOC106344609, LOC106331785, LOC106320114, LOC106296096, LOC106309252, LOC106325825, LOC106293533, LOC106318547, LOC106323606, LOC106343540, LOC106292255, LOC106323436, LOC106297510, LOC106307837, LOC106315177, LOC106328413, LOC106324339, LOC106308625, LOC106305132, LOC106338026, LOC106301115,
LOC106328230, LOC106293839, LOC106297228, LOC106315901, LOC106343703, LOC106307173, LOC106337823, LOC106333111, LOC106312380, LOC106330742, LOC106317075, LOC106337103, LOC106306544, LOC106300156, LOC106297003, LOC106309715, LOC106308974, LOC106292384, LOC106305203, LOC106333533, LOC106299009, LOC106313970, LOC106343570, LOC106344159, LOC106328709,
LOC106325099, LOC106298180, LOC106342692, LOC106342128, LOC106324530, LOC106299712, LOC106294504, LOC106313701, LOC106299221, LOC106338529, LOC106297021, LOC106336600, LOC106316200, LOC106308076, LOC106308452, LOC106303969, LOC106304458, LOC106296673, LOC106323558, LOC106323010, LOC106295052, LOC106305854, LOC106316318, LOC106308226, LOC106318191,
LOC106293210, LOC106322894, LOC106296482, LOC106343372, LOC106305746, LOC106327895, LOC106340717, LOC106338283, LOC106343331, LOC106344796, LOC106292484, LOC106299991, LOC106321162, LOC106314740, LOC106308554, LOC106294438, LOC106335060, LOC106299887, LOC106306406, LOC106292889, LOC106308384, LOC106306808, LOC106302289, LOC106343767, LOC106300917,
LOC106343717, LOC106294010, TRNAV-AAC, LOC106332412, LOC106319116, LOC106308507, LOC106296086, LOC106296349, LOC106323631, LOC106305634, LOC106299328, LOC106294083, LOC106302622, LOC106342669, LOC106337454, LOC106325410, LOC106323709, LOC106332918, LOC106294454, LOC106312924, LOC106330118, LOC106344053, LOC106294642, LOC106323762, LOC106297846,
LOC106299424, LOC106308958, LOC106318702, LOC106308846, LOC106345006, LOC106323745, LOC106319647, LOC106328797, LOC106313391, LOC106297693, LOC106296632, LOC106338006, LOC106296019, LOC106328195, LOC106321562, LOC106300511, LOC106323820, LOC106293702, LOC106326683, LOC106339502, LOC106306707, LOC106292187, LOC106295643, LOC106331469, LOC106292926,
LOC106297455, LOC106301242, LOC106300599, LOC106324822, LOC106343780, LOC106333120, LOC106340148, LOC106325857, TRNAK-UUU, LOC106312700, LOC106295706, LOC106297191, LOC106332959, LOC106296777, LOC106293387, LOC106331918, LOC106340860, LOC106300275, LOC106323618, LOC106325316, LOC106299412, LOC106324639, LOC106330305, LOC106340052, LOC106314796,
LOC106324433, LOC106309363, LOC106322625, LOC106336259, LOC106296897, LOC106299150, LOC106337152, LOC106309684, LOC106336651, LOC106330760, LOC106299169, LOC106315198, LOC106328151, LOC106337858, LOC106301397, LOC106329801, LOC106304601, LOC106318966, LOC106342561, LOC106331756, LOC106318997, LOC106340278, LOC106295905, LOC106311968, LOC106307713,
LOC106336157, LOC106309148, LOC106316839, TRNAR-CCG, LOC106326911, LOC106332757, LOC106312671, LOC106318810, LOC106330779, LOC106336227, LOC106333859, LOC106317523, LOC106341204, LOC106328813, LOC106331031, LOC106303006, LOC106299508, LOC106299170, LOC106306377, LOC106295281, LOC106296894, LOC106329554, TRNAA-AGC, LOC106339735, LOC106341097,
LOC106307517, LOC106306866, LOC106309706, LOC106311600, LOC106343416, LOC106341179, LOC106339827, LOC106299314, LOC106311081, LOC106315876, LOC106316805, LOC106315064, LOC106323051, LOC106293719, LOC106334054, LOC106303132, LOC106310441, LOC106314464, LOC106327613, LOC106344795, LOC106312172, LOC106303578, LOC106336003, LOC106342166, LOC106337836,
LOC106324220, LOC106332926, LOC106344487, LOC106332055, LOC106341953, LOC106316686, LOC106295184, LOC106315518, LOC106335530, LOC106315501, LOC106325705, LOC106302027, LOC106293217, LOC106341201, LOC106299770, LOC106326552, LOC106343442, LOC106318578, LOC106314320, LOC106319401, LOC106309547, LOC106335693, LOC106294871, LOC106319858, LOC106336578,
LOC106329056, TRNAE-UUC, LOC106299368, LOC106304723, LOC106337561, LOC106326352, LOC106316971, LOC106319503, LOC106339610, LOC106321538, LOC106337600, LOC106316238, LOC106306453, LOC106299375, LOC106329963, LOC106340267, LOC106315187, LOC106343189, LOC106302186, LOC106299069, LOC106343844, LOC106313994, LOC106335367, LOC106338476, LOC106323119,
LOC106304608, LOC106323825, LOC106319981, LOC106336681, LOC106296910, LOC106324303, LOC106344069, LOC106329630, LOC106294602, LOC106324751, LOC106332878, LOC106340345, LOC106298084, LOC106334444, LOC106297337, LOC106307983, LOC106332003, LOC106292508, LOC106296229, LOC106298232, LOC106299739, LOC106328947, LOC106333215, LOC106313121, LOC106293786,
LOC106299472, LOC106342922, LOC106325583, LOC106333316, LOC106321041, LOC106301522, LOC106328789, LOC106297079, LOC106298567, LOC106300499, LOC106298383, LOC106312331, LOC106329557, LOC106315619, LOC106337793, LOC106342104, LOC106343385, LOC106323848, LOC106326623, LOC106337405, LOC106338577, LOC106311094, LOC106338991, LOC106303611, LOC106295719,
LOC106329501, LOC106344121, LOC106332688, LOC106309660, LOC106335358, LOC106298757, LOC106315014, LOC106339295, LOC106310741, LOC106312163, LOC106343379, LOC106300873, LOC106302846, LOC106293748, LOC106344127, LOC106300300, LOC106343086, TRNAP-AGG, LOC106308861, LOC106298960, LOC106306825, LOC106300263, LOC106312166, LOC106342368, LOC106294449,
LOC106314645, LOC106307451, LOC106300140, LOC106300309, LOC106325774, LOC106317263, LOC106305661, LOC106306697, LOC106294388, LOC106326473, LOC106335515, LOC106338841, LOC106323472, LOC106302120, LOC106315489, LOC106295551, LOC106332222, LOC106332853, LOC106319682, LOC106313744, LOC106313065, LOC106303425, LOC106294690, LOC106323345, LOC106292457,
LOC106331364, LOC106330721, LOC106312551, LOC106343820, LOC106328582, LOC106339780, LOC106318859, LOC106335275, LOC106296941, LOC106338249, LOC106341669, LOC106344023, LOC106318115, LOC106344459, LOC106305578, LOC106316803, LOC106339881, LOC106326810, LOC106342450, LOC106305964, LOC106293097, LOC106299889, LOC106326991, LOC106328960, LOC106340597,
LOC106342276, LOC106332387, LOC106296057, LOC106309903, LOC106330228, LOC106302179, LOC106323168, LOC106330504, LOC106310715, LOC106295102, LOC106336312, LOC106331644, LOC106333954, LOC106319779, LOC106335393, LOC106331743, LOC106302367, LOC106294826, LOC106321377, LOC106317018, LOC106331879, LOC106314604, LOC106292166, LOC106317158, LOC106310279,
LOC106292299, LOC106324535, LOC106315788, LOC106309468, LOC106320824, LOC106305961, LOC106329702, TRNAH-GUG, LOC106338659, LOC106297118, LOC106318218, LOC106328145, LOC106301082, LOC106294345, LOC106326616, LOC106324389, LOC106292337, LOC106335787, LOC106296408, LOC106337078, LOC106312704, LOC106328701, LOC106329705, LOC106319699, LOC106311673,
LOC106319155, LOC106322704, LOC106329585, LOC106318354, LOC106333451, LOC106295051, LOC106333685, LOC106340028, LOC106308702, LOC106304423, LOC106296081, LOC106308202, LOC106326954, LOC106324033, LOC106304207, LOC106326321, orf100a, LOC106342700, LOC106338997, LOC106295430, LOC106323611, LOC106304988, LOC106304074, LOC106336659, LOC106308998,
LOC106310735, LOC106320189, LOC106315332, LOC106294038, LOC106302617, LOC106309222, LOC106343400, LOC106299600, LOC106328072, LOC106294398, LOC106335235, LOC106309351, LOC106297239, LOC106298158, LOC106305262, LOC106292987, LOC106313893, LOC106323167, LOC106328579, LOC106335297, LOC106303406, LOC106325274, LOC106313850, LOC106331568, LOC106306549,
LOC106328712, LOC106297648, LOC106319345, LOC106299030, LOC106325388, LOC106329908, LOC106326273, LOC106332503, LOC106326751, LOC106329303, LOC106293368, LOC106330705, LOC106292504, LOC106325372, LOC106298619, LOC106340043, LOC106333928, LOC106325882, LOC106319855, LOC106340863, LOC106307256, LOC106343779, LOC106327221, LOC106295538, LOC106300212,
LOC106341495, LOC106300866, LOC106303833, LOC106340543, LOC106338059, LOC106327451, LOC106343903, LOC106300678, LOC106310467, LOC106337205, LOC106336988, LOC106343133, LOC106342591, LOC106311109, LOC106336949, LOC106330136, LOC106300412, LOC106303826, LOC106295211, LOC106311858, LOC106324324, LOC106325956, LOC106343218, LOC106329240, LOC106306820,
LOC106328368, LOC106312544, LOC106342192, LOC106299699, LOC106307980, LOC106330583, LOC106334875, LOC106318663, LOC106295989, orf117b, LOC106341644, LOC106304067, LOC106317888, LOC106316192, LOC106327777, LOC106335110, LOC106336118, LOC106306248, LOC106319710, LOC106321390, LOC106304559, LOC106339252, LOC106304887, LOC106320113, LOC106304662,
LOC106297897, LOC106338364, LOC106301846, LOC106319054, TRNAS-AGA, LOC106292745, LOC106302687, LOC106314891, LOC106310902, LOC106322477, LOC106311776, LOC106325427, LOC106317569, LOC106341804, LOC106296706, LOC106311583, LOC106329544, LOC106325026, LOC106318151, LOC106316426, LOC106302554, LOC106342467, LOC106317693, LOC106309874, LOC106322908,
LOC106330105, LOC106342429, LOC106331554, LOC106306309, LOC106333235, LOC106309867, LOC106295484, LOC106327375, LOC106335521, LOC106319513, LOC106295159, LOC106314383, LOC106336258, LOC106332434, LOC106327503, LOC106336559, LOC106312659, LOC106317839, LOC106330949, LOC106309395, LOC106341508, LOC106334237, LOC106344628, LOC106299124, LOC106342986,
LOC106334072, LOC106312800, LOC106338649, LOC106316389, LOC106306809, LOC106335708, LOC106316769, LOC106343649, LOC106336611, LOC106303172, LOC106339534, LOC106336763, LOC106294993, LOC106309055, LOC106339575, LOC106331468, LOC106306524, LOC106304666, LOC106305778, LOC106313960, LOC106314677, LOC106340165, LOC106298333, LOC106324619, LOC106331496,
LOC106304075, LOC106293756, LOC106325664, LOC106336698, LOC106316467, LOC106312644, LOC106300029, LOC106299399, LOC106325289, LOC106340054, LOC106345140, LOC106341050, LOC106296550, LOC106327434, LOC106317588, LOC106310127, LOC106336063, LOC106301134, LOC106301651, LOC106341505, LOC106316732, LOC106344000, LOC106297613, LOC106302562, LOC106334258,
LOC106327465, LOC106305789, LOC106333579, LOC106333776, LOC106343401, LOC106292460, LOC106333584, LOC106312707, LOC106326614, LOC106300777, LOC106306911, LOC106316812, LOC106293363, LOC106343899, LOC106302034, LOC106337512, LOC106328587, LOC106318837, LOC106294606, LOC106310943, LOC106341328, LOC106292958, LOC106314931, LOC106332008, LOC106326094,
LOC106329478, LOC106339896, LOC106315839, LOC106306080, LOC106294277, LOC106305781, LOC106339789, LOC106315872, LOC106316493, LOC106319042, LOC106300257, LOC106303530, LOC106326461, LOC106309895, LOC106336617, LOC106301671, TRNAN-GUU, LOC106308293, LOC106293357, LOC106303116, LOC106345041, LOC106305697, LOC106308758, LOC106307619, LOC106332445,
LOC106341673, LOC106292188, LOC106301290, LOC106341733, LOC106322737, LOC106334243, LOC106326379, LOC106298518, LOC106305511, LOC106310228, LOC106321037, LOC106297172, LOC106323106, LOC106329806, LOC106335934, LOC106315688, LOC106303016, LOC106300561, TRNAR-ACG, LOC106315524, LOC106297934, LOC106332337, LOC106334547, LOC106344835, LOC106328559,
LOC106298559, LOC106333327, LOC106339612, LOC106339571, LOC106344797, LOC106341555, LOC106337244, LOC106333457, LOC106302948, LOC106316174, LOC106300465, LOC106327853, LOC106337065, LOC106311572, LOC106313259, LOC106318100, LOC106317424, LOC106303529, LOC106333862, LOC106299798, LOC106344232, LOC106293078, LOC106344719, LOC106314578, LOC106299117,
LOC106300931, LOC106304004, LOC106325064, LOC106318838, LOC106343827, LOC106301088, LOC106310852, LOC106297522, LOC106298890, LOC106293169, LOC106343913, LOC106310871, LOC106314532, LOC106308425, LOC106301081, LOC106305973, LOC106320140, LOC106299715, LOC106309274, LOC106327055, LOC106320195, LOC106342440, LOC106321161, LOC106300523, LOC106339606,
LOC106329265, LOC106323284, LOC106338398, LOC106335460, LOC106342193, LOC106311253, LOC106336507, LOC106339949, LOC106338055, LOC106334495, LOC106308023, LOC106317294, LOC106301425, LOC106306921, LOC106339203, LOC106317928, LOC106315149, LOC106316921, LOC106336492, LOC106325110, LOC106315364, LOC106343172, LOC106310159, LOC106302939, LOC106306860,
LOC106342551, LOC106317878, LOC106311643, LOC106323466, LOC106310269, LOC106332141, LOC106311598, LOC106313609, LOC106300953, LOC106300803, LOC106327034, LOC106317098, LOC106293753, LOC106313163, LOC106318628, LOC106300319, LOC106330774, LOC106322715, LOC106295730, LOC106292742, LOC106316349, LOC106294824, LOC106329058, LOC106325881, LOC106334605,
LOC106319734, LOC106308219, LOC106316728, LOC106334418, LOC106293720, LOC106334111, LOC106339063, LOC106331118, LOC106343694, LOC106302459, LOC106333962, LOC106301847, LOC106338897, LOC106315304, LOC106318816, LOC106317198, LOC106306811, LOC106305645, orf122, LOC106321193, LOC106306083, LOC106296448, LOC106327652, LOC106325428, LOC106333823,
LOC106299187, TRNAV-CAC, LOC106308713, LOC106311556, LOC106302817, LOC106297293, LOC106306185, LOC106305158, LOC106335286, LOC106324284, LOC106343752, LOC106337769, LOC106309267, LOC106308985, LOC106344436, LOC106319637, LOC106311009, LOC106303831, LOC106322107, LOC106304932, LOC106310377, LOC106316651, LOC106296198, LOC106303520, LOC106299140,
LOC106312971, LOC106296611, LOC106292700, LOC106343306, LOC106307226, LOC106307153, LOC106306301, LOC106333808, LOC106293838, LOC106330429, LOC106323753, LOC106327584, LOC106344258, LOC106297760, LOC106320796, LOC106338139, LOC106300367, LOC106324387, LOC106295834, LOC106298148, LOC106320822, LOC106323442, LOC106305348, LOC106306181, LOC106310380
